Coenzyme A biosynthesis in Pseudomonas aeruginosa PAO1

Class: Cofactor biosynthesis. Proteins placed by automatic annotation (unreviewed entries).

Sub-pathway: CoA from (R)-pantothenate
Step 3 of 5: phosphopantothenoylcysteine decarboxylase (EC 4.1.1.36); phosphopantothenate--cysteine ligase (CTP) (EC 6.3.2.5). Genes: coaC (PA5320, Q9HTN4)
  N-[(R)-4-phosphopantothenoyl]-L-cysteine + H(+) = (R)-4'-phosphopantetheine + CO2 [RHEA:16793]
  (R)-4'-phosphopantothenate + L-cysteine + CTP = N-[(R)-4-phosphopantothenoyl]-L-cysteine + CMP + diphosphate + H(+) [RHEA:19397]
